Organism: Chryseobacterium geocarposphaerae. Proteins placed by automatic annotation (unreviewed entries).

Member: beta-ketoacyl-[acyl-carrier-protein] synthase III (EC 2.3.1.180). Genes: fabH (CLV73_1560, A0A2M9C9P3)
  malonyl-[ACP] + acetyl-CoA + H(+) = 3-oxobutanoyl-[ACP] + CO2 + CoA [RHEA:12080]
Member: 3-oxoacyl-[acyl-carrier-protein] reductase (EC 1.1.1.100). Genes: CLV73_2890 (A0A2M9C257)
  a (3R)-hydroxyacyl-[ACP] + NADP(+) = a 3-oxoacyl-[ACP] + NADPH + H(+) [RHEA:17397]
Member: beta-ketoacyl-[acyl-carrier-protein] synthase I (EC 2.3.1.41); beta-ketoacyl-[acyl-carrier-protein] synthase II (EC 2.3.1.179). Genes: CLV73_2698 (A0A2M9C1M7), CLV73_2190 (A0A2M9CBE9)
  a fatty acyl-[ACP] + malonyl-[ACP] + H(+) = a 3-oxoacyl-[ACP] + holo-[ACP] + CO2 [RHEA:22836]
  (9Z)-hexadecenoyl-[ACP] + malonyl-[ACP] + H(+) = 3-oxo-(11Z)-octadecenoyl-[ACP] + holo-[ACP] + CO2 [RHEA:55040]
Other members. Genes: acpP (CLV73_2189, A0A2M9CBJ1), CLV73_2271 (A0A2M9CBN1)

Pathway: fatty acid biosynthesis (lipid metabolism) in Chryseobacterium geocarposphaerae.
